# Two-component system - Lactobacillus xylocopicola
KEGG pathway lxo02020
Organism: Lactobacillus xylocopicola (Prokaryotes > Bacteria > Bacilli > Lactobacillus)
Projected from a reference pathway through KEGG orthologs, so not all of it need apply to this organism.
Class: Environmental Information Processing > Signal transduction

Interactions and regulation (reference wiring, genes placed by orthology):
  Key: -> activation, -| inhibition, => induced expression, =| repressed expression, --- binding, -+- dissociation, ..> indirect effect, -/- lost interaction, ... state change.
  KIM322_00930 [vicK] -> KIM322_00920 [vicR] (phosphorylation)
  lisK -> lisR (phosphorylation)
  lytS -> lytR_2 (phosphorylation)
  lytR_2 => KIM322_13310 [lrgA]; KIM322_13300 [lrgB]

Genes:
  KIM322_10920: ABC transporter [K02040]
  htrA (KIM322_00970): serine protease [K04771; EC 3.4.21.107]
  KIM322_00930: PAS domain-containing sensor histidine kinase [K07652; EC 2.7.13.3]
  KIM322_00920: DNA-binding response regulator [K07668]
  dnaA (KIM322_00010): chromosomal replication initiator protein DnaA [K02313]
  dltA (KIM322_14830): D-alanine--poly(phosphoribitol) ligase subunit 1 [K03367; EC 6.1.1.13]
  dltB (KIM322_14820): D-alanyl-lipoteichoic acid biosynthesis protein DltB [K03739]
  dltC (KIM322_14810): D-alanine--poly(phosphoribitol) ligase subunit 2 [K14188; EC 6.1.1.13]
  dltD (KIM322_14800): D-alanyl-lipoteichoic acid biosynthesis protein DltD [K03740]
  lisK (KIM322_09910): two-component sensor histidine kinase [K18940; EC 2.7.13.3]
  lisR (KIM322_09920): DNA-binding response regulator [K18941]
  citC (KIM322_08200): [Citrate [pro-3S]-lyase] ligase [K01910; EC 6.2.1.22]
  citD (KIM322_08190): citrate lyase acyl carrier protein [K01646]
  citE (KIM322_08180): citrate lyase subunit beta [K01644; EC 4.1.3.34]
  citF (KIM322_08170): citrate lyase subunit alpha [K01643; EC 2.8.3.10]
  citX (KIM322_08160): holo-ACP synthase CitX [K05964; EC 2.7.7.61]
  citG (KIM322_00720): putative 2-(5''-triphosphoribosyl)-3'-dephosphocoenzyme-A synthase [K05966; EC 2.4.2.52]
  lytS (KIM322_13330): sensor protein LytS [K07704; EC 2.7.13.3]
  lytR_2 (KIM322_13320): sensory transduction protein LytR [K07705]
  KIM322_13310: murein hydrolase transporter LrgA [K05338]
  KIM322_13300: antiholin [K05339]
  glnA (KIM322_09740): glutamine synthetase [K01915; EC 6.3.1.2]
  thil (KIM322_04580): 3-ketoacyl-CoA thiolase [K00626; EC 2.3.1.9]
  rpoN (KIM322_02440): RNA polymerase sigma-54 factor [K03092]
  KIM322_04520: UDP-N-acetyl glucosamine 2-epimerase [K01791; EC 5.1.3.14]
